Organism: Petunia axillaris
Source: MapMan bin assignment (PLAZA 5.0)

Carbamoyl phosphate synthetase heterodimer (3):
Peaxi162Scf00498g00315, Peaxi162Scf00072g00510, Peaxi162Scf00025g02016

Ornithine carbamoyltransferase (2):
Peaxi162Scf00140g00025, Peaxi162Scf00064g00534

Argininosuccinate synthetase (1):
Peaxi162Scf00175g00120

Argininosuccinate lyase (1):
Peaxi162Scf00454g00416

MapMan bin: Amino acid metabolism > biosynthesis > glutamate family > glutamate-derived amino acids > arginine
Identifier: 4.1.1.1.2
Parent bin: Amino acid metabolism > biosynthesis > glutamate family > glutamate-derived amino acids
Child terms with annotated genes: Amino acid metabolism > biosynthesis > glutamate family > glutamate-derived amino acids > arginine > carbamoyl phosphate synthetase heterodimer (3); Amino acid metabolism > biosynthesis > glutamate family > glutamate-derived amino acids > arginine > ornithine carbamoyltransferase (2); Amino acid metabolism > biosynthesis > glutamate family > glutamate-derived amino acids > arginine > argininosuccinate synthetase (1); Amino acid metabolism > biosynthesis > glutamate family > glutamate-derived amino acids > arginine > argininosuccinate lyase (1)
